A KEGG organism pathway
Organism: Jeotgalibacillus malaysiensis (Prokaryotes > Bacteria > Bacilli > Jeotgalibacillus)
Derived from the reference map by orthology, which does not show that the pathway is active here.

[Reaction sequence 1]
1) Acetyl-CoA + Oxaloacetate <=> Citrate. Citrate + CoA <=> Acetyl-CoA + H2O + Oxaloacetate (R00351, EC 2.3.3.1, 2.3.3.5). Catalysed by citrate synthase: JMA_24240.
2) Citrate <=> Isocitrate. Citrate <=> cis-Aconitate + H2O (R01325, EC 4.2.1.3). Catalysed by aconitate hydratase: JMA_18040. Then: Isocitrate <=> cis-Aconitate + H2O (R01900, EC 4.2.1.3). Catalysed by aconitate hydratase: JMA_18040. Alternatively: Citrate <=> Isocitrate (R01324, EC 4.2.1.3). Catalysed by aconitate hydratase: JMA_18040.
3) Isocitrate => 2-Oxoglutarate. Isocitrate + NADP+ <=> Oxalosuccinate + NADPH + H+ (R01899, EC 1.1.1.42). Catalysed by isocitrate dehydrogenase: JMA_24230. Then: Oxalosuccinate <=> 2-Oxoglutarate + CO2 (R00268, EC 1.1.1.42). Catalysed by isocitrate dehydrogenase: JMA_24230. Alternatively: Isocitrate + NADP+ <=> 2-Oxoglutarate + CO2 + NADPH + H+ (R00267, EC 1.1.1.42). Catalysed by isocitrate dehydrogenase: JMA_24230.
4) 2-Oxoglutarate + Enzyme N6-(lipoyl)lysine => [Dihydrolipoyllysine-residue succinyltransferase] S-succinyldihydrolipoyllysine. 2-Oxoglutarate + Thiamin diphosphate <=> 3-Carboxy-1-hydroxypropyl-ThPP + CO2 (R00621, EC 1.2.4.2). Catalysed by 2-oxoglutarate dehydrogenase E1 component: JMA_18730. Then: 3-Carboxy-1-hydroxypropyl-ThPP + Enzyme N6-(lipoyl)lysine <=> [Dihydrolipoyllysine-residue succinyltransferase] S-succinyldihydrolipoyllysine + Thiamin diphosphate (R03316, EC 1.2.4.2). Catalysed by 2-oxoglutarate dehydrogenase E1 component: JMA_18730. Alternatively: 2-Oxoglutarate + Enzyme N6-(lipoyl)lysine <=> [Dihydrolipoyllysine-residue succinyltransferase] S-succinyldihydrolipoyllysine + CO2 (R01700, EC 1.2.4.2). Catalysed by 2-oxoglutarate dehydrogenase E1 component: JMA_18730.
5) [Dihydrolipoyllysine-residue succinyltransferase] S-succinyldihydrolipoyllysine <=> Succinyl-CoA + Enzyme N6-(dihydrolipoyl)lysine. Succinyl-CoA + Enzyme N6-(dihydrolipoyl)lysine <=> CoA + [Dihydrolipoyllysine-residue succinyltransferase] S-succinyldihydrolipoyllysine (R02570, EC 2.3.1.61). Catalysed by 2-oxoglutarate dehydrogenase E2 component (dihydrolipoamide succinyltransferase): JMA_18720.
6) Enzyme N6-(dihydrolipoyl)lysine <=> Enzyme N6-(lipoyl)lysine. Enzyme N6-(dihydrolipoyl)lysine + NAD+ <=> Enzyme N6-(lipoyl)lysine + NADH + H+ (R07618, EC 1.8.1.4). Catalysed by dihydrolipoyl dehydrogenase: JMA_09050, JMA_15240, JMA_20790.
- Alternative to steps 4-5: 2-Oxoglutarate <=> Succinyl-CoA. 2 Reduced ferredoxin + Succinyl-CoA + CO2 + 2 H+ <=> 2 Oxidized ferredoxin + 2-Oxoglutarate + CoA (R01197, EC 1.2.7.11, 1.2.7.3). Catalysed by 2-oxoglutarate/2-oxoacid ferredoxin oxidoreductase subunit alpha: JMA_17570; 2-oxoglutarate/2-oxoacid ferredoxin oxidoreductase subunit beta: JMA_17580.
7) Succinyl-CoA <=> Succinate. ATP + Succinate + CoA <=> ADP + Orthophosphate + Succinyl-CoA (R00405, EC 6.2.1.5). Catalysed by succinyl-CoA synthetase alpha subunit: JMA_16670; succinyl-CoA synthetase beta subunit: JMA_16660.
8) Succinate <=> Fumarate. Quinone + Succinate <=> Hydroquinone + Fumarate (R02164, EC 1.3.5.1). Catalysed by succinate dehydrogenase flavoprotein subunit: JMA_23770; succinate dehydrogenase iron-sulfur subunit: JMA_23760; succinate dehydrogenase cytochrome b subunit: JMA_23780.
9) Fumarate <=> (S)-Malate. (S)-Malate <=> Fumarate + H2O (R01082, EC 4.2.1.2). Catalysed by fumarate hydratase, class I: JMA_12470; fumarate hydratase, class II: JMA_13220.
10) (S)-Malate => Oxaloacetate. (S)-Malate + NAD+ <=> Oxaloacetate + NADH + H+ (R00342, EC 1.1.1.37). Catalysed by malate dehydrogenase: JMA_24220. Alternatively: (S)-Malate + Quinone <=> Oxaloacetate + Hydroquinone (R00361, EC 1.1.5.4). Catalysed by malate dehydrogenase (quinone): JMA_35120.

[Reaction sequence 2]
1) Pyruvate + Thiamin diphosphate => 2-(alpha-Hydroxyethyl)thiamine diphosphate. Pyruvate + Thiamin diphosphate <=> 2-(alpha-Hydroxyethyl)thiamine diphosphate + CO2 (R00014, EC 1.2.4.1). Catalysed by pyruvate dehydrogenase E1 component subunit alpha: JMA_15210; pyruvate dehydrogenase E1 component subunit beta: JMA_15220.
2) 2-(alpha-Hydroxyethyl)thiamine diphosphate + Enzyme N6-(lipoyl)lysine <=> [Dihydrolipoyllysine-residue acetyltransferase] S-acetyldihydrolipoyllysine + Thiamin diphosphate (R03270, EC 1.2.4.1). Catalysed by pyruvate dehydrogenase E1 component subunit alpha: JMA_15210; pyruvate dehydrogenase E1 component subunit beta: JMA_15220.
3) [Dihydrolipoyllysine-residue acetyltransferase] S-acetyldihydrolipoyllysine <=> Acetyl-CoA + Enzyme N6-(dihydrolipoyl)lysine. Acetyl-CoA + Enzyme N6-(dihydrolipoyl)lysine <=> CoA + [Dihydrolipoyllysine-residue acetyltransferase] S-acetyldihydrolipoyllysine (R02569, EC 2.3.1.12). Catalysed by pyruvate dehydrogenase E2 component (dihydrolipoyllysine-residue acetyltransferase): JMA_09040, JMA_15230.
- Alternative to steps 1-3: Pyruvate => Acetyl-CoA. Pyruvate + CoA + NAD+ <=> Acetyl-CoA + CO2 + NADH + H+ (R00209, EC 1.2.1.104). Catalysed by pyruvate dehydrogenase E1 component subunit alpha: JMA_15210; pyruvate dehydrogenase E1 component subunit beta: JMA_15220; dihydrolipoyl dehydrogenase: JMA_09050, JMA_15240, JMA_20790; pyruvate dehydrogenase E2 component (dihydrolipoyllysine-residue acetyltransferase): JMA_09040, JMA_15230. Alternatively: 2 Reduced ferredoxin + Acetyl-CoA + CO2 + 2 H+ <=> 2 Oxidized ferredoxin + Pyruvate + CoA (R01196, EC 1.2.7.11). Catalysed by 2-oxoglutarate/2-oxoacid ferredoxin oxidoreductase subunit alpha: JMA_17570; 2-oxoglutarate/2-oxoacid ferredoxin oxidoreductase subunit beta: JMA_17580.
4) Enzyme N6-(dihydrolipoyl)lysine <=> Enzyme N6-(lipoyl)lysine. Reaction R07618 (JMA_09050, JMA_15240, JMA_20790), as in step 6 of reaction sequence 1.

[Further reactions]
- Oxaloacetate => Phosphoenolpyruvate. ATP + Oxaloacetate <=> ADP + Phosphoenolpyruvate + CO2 (R00341, EC 4.1.1.49). Catalysed by phosphoenolpyruvate carboxykinase (ATP): JMA_25360.
- Pyruvate => Oxaloacetate. ATP + Pyruvate + HCO3- <=> ADP + Orthophosphate + Oxaloacetate (R00344, EC 6.4.1.1). Catalysed by pyruvate carboxylase: JMA_15500.

The pathway described above: Citrate cycle (TCA cycle) - Jeotgalibacillus malaysiensis
KEGG pathway jeo00020
Class: Metabolism > Carbohydrate metabolism

[Modules complete in this genome]
- Citrate cycle, first carbon oxidation, oxaloacetate => 2-oxoglutarate (M00010)
- Citrate cycle, second carbon oxidation, 2-oxoglutarate => oxaloacetate (M00011)
- Gluconeogenesis, oxaloacetate => fructose-6P (M00003)
- Citrate cycle (TCA cycle, Krebs cycle) (M00009)
- Pyruvate oxidation, pyruvate => acetyl-CoA (M00307)
